# RNA processing > RNA modification > tRNA methylation > tRNA uridine-methyltransferase (TRM2)

Organism: Hordeum vulgare
Source: MapMan bin assignment (PLAZA 5.0)

Genes assigned to this bin (2):
- Horvu_MOREX_2H01G036100
- Horvu_MOREX_3H01G121300

Identifier: 16.5.7.7
Parent bin: RNA processing > RNA modification > tRNA methylation
